One subsystem of EMBL GEMs Nitratireductor indicus C115, a genome-scale metabolic model of Nitratireductor indicus C115: 18 reactions and 18 genes.
The model file names no subsystems; reactions are grouped by the subsystem or pathway that their identifiers have in BiGG, VMH, KEGG or MetaCyc, so a group may be only a fragment of its pathway.

- Ethanol + Nicotinamide adenine dinucleotide phosphate <=> Acetaldehyde + H+ + Nicotinamide adenine dinucleotide phosphate - reduced in the cytosol. Alcohol dehydrogenase (ethanol, NADP) (EC 1.1.1.1, 1.1.1.184, 1.1.1.2), encoded by WP_009451775.1.
- D-Glycerate 2-phosphate <=> H2O + Phosphoenolpyruvate in the cytosol. Enolase (EC 4.2.1.11), encoded by WP_009452481.1.
- ADP + H+ + Phosphoenolpyruvate => ATP + Pyruvate in the cytosol. Pyruvate kinase (EC 2.7.1.40), encoded by WP_009450249.1 or WP_009452261.1.
- Coenzyme A + Pyruvate + 2 Oxidized ferredoxin => Acetyl-CoA + CO2 + H+ + 2 Reduced ferredoxin in the cytosol. Pyruvate-ferredoxin oxidoreductase (EC 1.2.7.1, 1.2.7.11), no gene assigned.
- Nicotinamide adenine dinucleotide + Dihydrolipolprotein => H+ + Nicotinamide adenine dinucleotide - reduced + Lipoylprotein in the cytosol. Glycine-cleavage complex (EC 1.8.1.4), encoded by WP_009450584.1.
- ATP + D-Glucose => ADP + D-Glucose 6-phosphate + H+ in the cytosol. Hexokinase (D-glucose:ATP) (EC 2.7.1.2), encoded by WP_040672662.1.
- D-Glucose 6-phosphate <=> D-Fructose 6-phosphate in the cytosol. Glucose-6-phosphate isomerase (EC 5.3.1.9), encoded by WP_009449287.1.
- D-Fructose 6-phosphate <=> Dihydroxyacetone + Glyceraldehyde 3-phosphate in the cytosol. Fructose 6-phosphate aldolase (EC 4.1.2), no gene assigned.
- Glyceraldehyde 3-phosphate + Nicotinamide adenine dinucleotide + Phosphate <=> 3-Phospho-D-glyceroyl phosphate + H+ + Nicotinamide adenine dinucleotide - reduced in the cytosol. Glyceraldehyde-3-phosphate dehydrogenase (EC 1.2.1.59), encoded by WP_009452285.1.
- 3-Phospho-D-glycerate + ATP <=> 3-Phospho-D-glyceroyl phosphate + ADP in the cytosol. Phosphoglycerate kinase (EC 2.7.2.3), encoded by WP_009452283.1.
- Dihydroxyacetone phosphate <=> Glyceraldehyde 3-phosphate in the cytosol. Triose-phosphate isomerase (EC 5.3.1.1), encoded by WP_009452283.1 or WP_009452486.1.
- D-Fructose 6-phosphate + Diphosphate => D-Fructose 1,6-bisphosphate + H+ + Phosphate in the cytosol. Phosphofructokinase (ppi-dependent (EC 2.7.1.90), encoded by WP_009450811.1.
- D-Fructose 1,6-bisphosphate + H2O => D-Fructose 6-phosphate + Phosphate in the cytosol. Fructose-bisphosphatase (EC 3.1.3.11), encoded by WP_009451744.1 or WP_009451923.1.
- GTP + Oxaloacetate => CO2 + GDP + Phosphoenolpyruvate in the cytosol. PEPCK re (EC 4.1.1.32), encoded by WP_009450961.1.
- D-Glycerate 2-phosphate <=> 3-Phospho-D-glycerate in the cytosol. Phosphoglycerate mutase (EC 5.4.2.12), encoded by WP_009449168.1 or WP_009451374.1 or WP_009756441.1.
- Glycogen + Phosphate => D-Glucose 1-phosphate in the cytosol. Glycogen phosphorylase, no gene assigned.
- ATP + D-Glucose 1-phosphate + H+ => ADPglucose + Diphosphate in the cytosol. Glucose-1-phosphate adenylyltransferase (EC 2.7.7.27), encoded by WP_009450345.1.
- ADPglucose => ADP + Glycogen + H+ in the cytosol. Glycogen synthase (ADPGlc) (EC 2.4.1.21), no gene assigned.

Subsystem: Glycolysis / Gluconeogenesis